Organism: Cohnella luojiensis. Proteins placed by automatic annotation (unreviewed entries).

Sub-pathway: adenosylcobalamin from cob(II)yrinate a,c-diamide
Step 2 of 7: corrinoid adenosyltransferase (EC 2.5.1.17). Genes: E2980_07640 (A0A4Y8M093)
  2 cob(II)yrinate a,c diamide + reduced [electron-transfer flavoprotein] + 2 ATP = 2 adenosylcob(III)yrinate a,c-diamide + 2 triphosphate + oxidized [electron-transfer flavoprotein] + 3 H(+) [RHEA:11528]
  2 cob(II)alamin + reduced [electron-transfer flavoprotein] + 2 ATP = 2 adenosylcob(III)alamin + 2 triphosphate + oxidized [electron-transfer flavoprotein] + 3 H(+) [RHEA:28671]
Step 5 of 7: adenosylcobinamide-phosphate guanylyltransferase (EC 2.7.7.62); adenosylcobinamide kinase (EC 2.7.1.156). Genes: cobU (E2980_22240, A0A4Y8LPH9)
  adenosylcob(III)inamide phosphate + GTP + H(+) = adenosylcob(III)inamide-GDP + diphosphate [RHEA:22712]
  adenosylcob(III)inamide + GTP = adenosylcob(III)inamide phosphate + GDP + H(+) [RHEA:15765]
  adenosylcob(III)inamide + ATP = adenosylcob(III)inamide phosphate + ADP + H(+) [RHEA:15769]
Step 7 of 7: adenosylcobinamide-GDP ribazoletransferase (EC 2.7.8.26). Genes: cobS (E2980_22250, A0A4Y8LN87)
  alpha-ribazole 5'-phosphate + adenosylcob(III)inamide-GDP = adenosylcob(III)alamin 5'-phosphate + GMP + H(+) [RHEA:23560]
  alpha-ribazole + adenosylcob(III)inamide-GDP = adenosylcob(III)alamin + GMP + H(+) [RHEA:16049]

Not placed at a step:
Member: threonine-phosphate decarboxylase (EC 4.1.1.81). Genes: E2980_22255 (A0A4Y8LPG8)
  O-phospho-L-threonine + H(+) = (R)-1-aminopropan-2-yl phosphate + CO2 [RHEA:11492]
Other members. Genes: cobD (E2980_22245, A0A4Y8LNC2), cobQ (E2980_22260, A0A4Y8LU75), E2980_07645 (A0A4Y8M628)

Pathway: adenosylcobalamin biosynthesis (cofactor biosynthesis) in Cohnella luojiensis.
